Valine, leucine, and isoleucine metabolism in Enterococcus durans IPLA 655
Subsystem of AGORA2 Enterococcus durans IPLA 655, a genome-scale metabolic model of Enterococcus durans IPLA 655, version 2.01. It holds 8 reactions and 5 genes.

1. acetolactate synthase (ACLS), EC 2.2.1.6
   H+ + 2 Pyruvate → (S)-2-Acetolactate + CO2  (cytosol)
   Genes: WP_005876942.1

2. pyruvatethiamin diphosphate acetaldehydetransferase (ACLS_a), EC 2.2.1.6
   H+ + Pyruvate + Thiamine diphosphate → CO2 + Hydroxy ethyl Thiamin diphosphate  (cytosol)
   Genes: H318_RS20510 or (H318_RS19530 and H318_RS19525) or WP_005876942.1

3. Isoleucine Transaminase (ILETA), EC 2.6.1.42
   2-Oxoglutarate + L-isoleucine ⇌ 3-methyl-2-oxopentanoate + L-glutamate  (cytosol)
   Genes: 1288492.4.1031_18.peg

4. 2-oxoisovalerate dehydrogenase (acylating; 3-methyl-2-oxopentanoate) (OIVD3), EC 1.2.1.25
   3-methyl-2-oxopentanoate + CoA + NAD+ → 2-methylbutanoyl-CoA(4-) + CO2 + NADH  (cytosol)

5. Leucine Transaminase (LEUTA), EC 2.6.1.42, 2.6.1.6, 2.6.1.67
   2-Oxoglutarate + L-leucine ⇌ 4-methyl-2-oxopentanoate + L-glutamate  (cytosol)
   Genes: 1288492.4.1031_18.peg

6. 2-oxoisovalerate dehydrogenase (acylating; 4-methyl-2-oxopentaoate) (OIVD1r), EC 1.2.1.25
   4-methyl-2-oxopentanoate + CoA + NAD+ ⇌ CO2 + Isovaleryl-CoA + NADH  (cytosol)

7. Valine Transaminase (VALTA), EC 2.6.1.42, 2.6.1.6
   2-Oxoglutarate + L-valine ⇌ 3-methyl-2-oxobutanoate + L-glutamate  (cytosol)
   Genes: 1288492.4.1031_18.peg

8. Lipoamide synthase (LPAMS), EC 1.2.4.1
   S-Acetyldihydrolipoamide + Thiamine diphosphate → Hydroxy ethyl Thiamin diphosphate + lipoamide  (cytosol)
   Genes: H318_RS19525 and H318_RS19530

Genes: WP_005876942.1, H318_RS20510, H318_RS19530, H318_RS19525, 1288492.4.1031_18.peg